LPERR03G32000 targets
Leersia perrieri, PlantRegMap

Method: promoter scan with the factor's binding motif, no further support

Genes with the motif in their promoter (389):
LPERR09G05900, LPERR01G14580, LPERR11G00850, LPERR02G03780, LPERR02G24330, LPERR02G17890, LPERR12G15070, LPERR03G05400, LPERR01G21780, LPERR06G04860, LPERR08G11040, LPERR04G01760, LPERR10G12180, LPERR07G04540, LPERR02G29130, LPERR03G05800, LPERR01G13840, LPERR02G03980, LPERR12G04540, LPERR05G02120, LPERR08G16850, LPERR05G02390, LPERR06G17290, LPERR11G01670, LPERR08G01290,
LPERR10G02210, LPERR06G20490, LPERR05G15220, LPERR06G17600, LPERR04G17410, LPERR08G18360, LPERR12G10620, LPERR02G23740, LPERR05G22400, LPERR01G36020, LPERR08G05550, LPERR08G07300, LPERR03G22110, LPERR12G11840, LPERR07G23660, LPERR11G07630, LPERR02G09450, LPERR06G20560, LPERR04G05620, LPERR02G19120, LPERR02G15730, LPERR09G13860, LPERR12G00810, LPERR02G15660, LPERR01G05790,
LPERR03G03260, LPERR02G06240, LPERR02G19330, LPERR12G00820, LPERR07G01390, LPERR02G24910, LPERR05G18800, LPERR11G04980, LPERR06G00410, LPERR01G23700, LPERR02G05670, LPERR11G04910, LPERR11G14660, LPERR10G11940, LPERR09G00790, LPERR01G18240, LPERR01G08910, LPERR03G26290, LPERR02G14900, LPERR10G00040, LPERR01G11470, LPERR12G10470, LPERR04G06470, PSD2, LPERR01G25070,
LPERR09G05190, LPERR01G17420, LPERR04G25580, EPlLPEG00000000734, LPERR10G09940, LPERR10G04780, LPERR05G05840, LPERR03G03800, LPERR08G15110, LPERR08G20180, LPERR03G24660, LPERR08G08760, LPERR06G22940, LPERR02G31820, LPERR12G12410, LPERR05G08430, LPERR06G22930, LPERR09G06450, LPERR02G09560, LPERR02G19900, LPERR08G20000, LPERR10G06180, LPERR03G31550, LPERR03G29310, LPERR06G20160,
LPERR02G31360, LPERR05G15100, LPERR01G01610, LPERR03G31190, LPERR01G07490, LPERR03G03690, LPERR09G12840, LPERR12G05060, LPERR07G17640, LPERR06G12590, LPERR12G09790, LPERR01G27790, LPERR05G18990, LPERR04G05450, LPERR02G06360, LPERR04G12820, LPERR07G20260, LPERR02G00170, LPERR04G14240, LPERR07G21140, LPERR12G10250, LPERR02G31350, LPERR03G22210, LPERR02G29120, LPERR10G13030,
LPERR05G09050, LPERR05G19660, LPERR07G10180, LPERR06G18940, LPERR01G27140, LPERR01G18530, LPERR01G06180, LPERR04G11490, LPERR05G18610, LPERR08G09360, LPERR04G06650, LPERR12G12980, LPERR02G09390, LPERR04G24530, LPERR02G26960, LPERR10G04790, LPERR02G30050, LPERR03G30770, LPERR08G04160, LPERR01G19240, LPERR03G17270, LPERR10G00410, LPERR08G05120, LPERR05G13580, LPERR02G31810,
LPERR07G16770, LPERR02G16780, LPERR05G03560, LPERR07G11530, LPERR03G09010, LPERR01G17880, LPERR11G03550, LPERR07G12910, LPERR05G05100, LPERR06G17300, LPERR12G04830, LPERR05G16310, LPERR11G00740, LPERR06G01540, LPERR09G08150, LPERR03G28580, LPERR02G12880, LPERR04G09230, LPERR08G18370, LPERR02G18340, LPERR01G24460, LPERR12G03510, LPERR05G19090, LPERR07G18010, LPERR02G07430,
EPlLPEG00000000008, LPERR06G11870, LPERR11G08240, LPERR04G25710, LPERR01G16700, LPERR09G05080, LPERR01G03120, LPERR07G06760, LPERR12G02840, LPERR04G05050, LPERR08G10040, LPERR01G02310, LPERR10G07750, LPERR12G13270, LPERR04G05060, LPERR02G12330, LPERR07G12040, EPlLPEG00000001508, LPERR06G00420, LPERR07G04560, LPERR02G17740, LPERR02G14570, LPERR01G07320, LPERR03G09910, LPERR02G29980,
LPERR01G35280, LPERR12G16680, LPERR07G03980, LPERR04G06990, LPERR03G13110, LPERR07G05670, LPERR02G15630, LPERR11G18970, LPERR01G39230, LPERR07G12570, LPERR01G31230, LPERR12G14690, LPERR06G16570, LPERR03G32560, LPERR01G19790, LPERR04G03440, LPERR09G13690, LPERR06G12520, LPERR12G00870, LPERR03G14940, LPERR02G18760, LPERR07G00760, LPERR03G12580, LPERR03G02910, LPERR11G16940,
LPERR07G03670, LPERR10G01390, LPERR08G16600, LPERR06G03740, LPERR07G04590, LPERR07G04370, LPERR02G30800, LPERR03G25170, LPERR05G20620, LPERR07G18020, LPERR03G32400, LPERR08G08370, LPERR07G13240, LPERR11G01030, LPERR02G19670, EPlLPEG00000000729, LPERR01G33080, LPERR04G01700, LPERR01G05580, LPERR01G19680, LPERR02G20810, LPERR06G18680, LPERR01G09390, LPERR05G08720, LPERR08G13990,
LPERR06G13700, MED11, LPERR02G15830, LPERR07G06570, LPERR05G03940, LPERR01G39240, LPERR05G00980, LPERR09G14630, LPERR06G11380, LPERR03G25160, LPERR01G35270, LPERR07G10530, LPERR07G21960, LPERR05G19700, LPERR04G07450, LPERR05G17770, LPERR06G09410, LPERR04G01780, LPERR02G26030, LPERR03G04420, LPERR11G06220, LPERR05G19100, LPERR09G03360, LPERR02G26880, LPERR06G08700,
LPERR11G13490, LPERR04G17240, LPERR07G09330, LPERR08G10720, LPERR07G10790, LPERR03G09860, LPERR03G31540, LPERR03G28330, LPERR07G09480, LPERR03G31320, LPERR10G00480, LPERR02G31950, LPERR03G21030, LPERR09G12660, LPERR05G10020, LPERR01G29690, LPERR11G05620, LPERR05G18960, LPERR01G03170, LPERR09G06330, LPERR11G17450, LPERR12G01910, LPERR05G00770, LPERR12G14540, LPERR01G34640,
LPERR08G12060, LPERR11G05800, LPERR07G19940, LPERR12G12850, LPERR01G24980, LPERR03G15950, EPlLPEG00000000796, LPERR09G08610, LPERR04G20970, LPERR07G06690, LPERR12G04370, LPERR01G01350, LPERR04G20190, LPERR12G03200, LPERR01G13620, LPERR01G26640, LPERR06G17790, LPERR03G06790, LPERR03G03970, LPERR03G11910, LPERR11G11300, LPERR09G14760, LPERR01G07460, LPERR07G03910, LPERR01G18040,
LPERR10G11430, LPERR04G05170, LPERR07G23200, LPERR02G13980, LPERR08G00770, LPERR03G22490, LPERR01G00340, LPERR01G27760, LPERR10G09680, LPERR10G01010, LPERR02G27980, LPERR04G19250, LPERR05G21850, LPERR06G04870, LPERR11G12710, LPERR10G05980, LPERR10G15410, LPERR10G12900, LPERR04G15120, EIF6, EPlLPEG00000001602, LPERR04G09290, LPERR11G12050, LPERR07G09040, LPERR04G05130,
LPERR04G25850, LPERR01G14100, LPERR10G13760, LPERR01G33210, LPERR12G03150, LPERR06G08110, LPERR06G23360, EPlLPEG00000001878, LPERR12G15220, LPERR02G30610, LPERR03G01080, LPERR02G13880, LPERR01G20220, LPERR03G33960, LPERR03G12390, LPERR03G04940, LPERR06G15490, LPERR05G15950, LPERR09G06670, LPERR12G01800, LPERR01G13420, LPERR11G18440, LPERR02G09790, LPERR10G13340, LPERR08G02360,
LPERR01G09600, LPERR11G08000, LPERR07G18940, LPERR06G13710, LPERR08G04950, LPERR05G20540, LPERR05G03950, LPERR09G04800, EPlLPEG00000001682, LPERR12G16670, EPlLPEG00000000306, LPERR09G11360, LPERR06G20580, LPERR01G07480
